Type V secretion system in Thermochromatium tepidum ATCC 43061

Genome GCF_009664085.1 (Gammaproteobacteria); 2 of 4 orthologous groups present.

- FhaC, Two-partner (type Vb) secretion system  protein, HlyB/FhaC/ShlB/HecB family (COG2831): E6P07_RS02835 (WP_153974213.1, 569 aa)
- TamB, Autotransporter translocation and assembly protein TamB (COG2911): E6P07_RS04845 (WP_153974574.1, 1249 aa)
Not found in this genome: Hia (COG5295), EstA (COG5571)
